# Vang11g05920 targets

Organism: Vigna angularis
Source: PlantRegMap
Method: promoter motif matches that lie in conserved elements or pass the FunTFBS conservation filter

Targets with a functional binding site (FunTFBS) (24):
Vang0337s00240 Vang0221s00220 Vang0051s00280 Vang0143s00130 Vang06g16520 Vang11g06920 Vang06g00330 Vang02g09140 Vang11g07260 Vang01g06240 Vang06g16560 Vang02g04810 Vang04g14620 Vang11g10620 Vang03g15990 Vang0236s00400 Vang07g07130 Vang03g06100 Vang04g01950 Vang06g10580 Vang10g06260 Vang0038s00490 Vang0236s00290 Vang0143s00140

Targets with a motif in a conserved element (64):
Vang05g01730, Vang0041ss00350, Vang0907s00020, Vang07g04200, Vang0505s00160, Vang11g15730, Vang0076s00410, Vang04g15970, Vang04g04320, Vang0174s00140, Vang0041ss00270, Vang08g05880, Vang01g11700, Vang11g09900, Vang0082s00030, Vang05g06720, Vang11g03340, Vang0084s00470, Vang0010ss01700, Vang02g05040, Vang0174s00370, Vang0069ss01540, Vang11g11240, Vang06g02930, Vang03g14200,
Vang0395s00060, Vang0051s00110, Vang0505s00070, Vang02g12940, Vang0045ss01410, Vang0033ss00830, Vang0395s00090, Vang06g16330, Vang0069ss01120, Vang06g11150, Vang02g05750, Vang05g06820, Vang03g02010, Vang0173s00320, Vang0022ss03790, Vang10g04510, Vang0069ss00090, Vang0126s00160, Vang11g00130, Vang05g01810, Vang01g07800, Vang06g09170, Vang09g06230, Vang0626s00040, Vang0057ss00250,
Vang09g06080, Vang03g17990, Vang03g06640, Vang11g09490, Vang0159s00460, Vang06g04660, Vang0372s00070, Vang0268s00080, Vang11g03910, Vang02g13660, Vang11g18030, Vang0121s00350, Vang04g05640, Vang03g08570
